A KEGG organism pathway
Organism: Phlebotomus papatasi (Eukaryotes > Animals > Insects > Diptera)
Projected from a reference pathway through KEGG orthologs, so not all of it need apply to this organism.
Only part of this genome's gene assignments is listed here.

Reaction sequence 1
1. GDP-mannose => GDP-4-dehydro-6-deoxy-D-mannose. GDP-mannose <=> GDP-4-dehydro-6-deoxy-D-mannose + H2O (R00888, EC 4.2.1.47). Catalysed by GDPmannose 4,6-dehydratase: Gmd (129801847).
2. GDP-4-dehydro-6-deoxy-D-mannose => GDP-L-fucose. GDP-L-fucose + NADP+ <=> GDP-4-dehydro-6-deoxy-D-mannose + NADPH + H+ (R05692, EC 1.1.1.271). Catalysed by GDP-L-fucose synthase: Gmer (129801289).

Reaction sequence 2 (genes listed for only part of it)
1. D-Fructose 6-phosphate <=> D-Mannose 6-phosphate. D-Mannose 6-phosphate <=> D-Fructose 6-phosphate (R00772, EC 5.3.1.8). Catalysed by mannose-6-phosphate isomerase: Mpi (129799394).
2. D-Mannose 6-phosphate <=> D-Mannose 1-phosphate (R01818, EC 5.4.2.8). Catalysed by phosphomannomutase: Pmm2 (129798443), 129799535.
3. D-Mannose 1-phosphate => GDP-mannose. Reaction R00885.

Further reactions
D-Fructose 6-phosphate => D-Fructose 1,6-bisphosphate. ATP + D-Fructose 6-phosphate <=> ADP + D-Fructose 1,6-bisphosphate (R00756, EC 2.7.1.11). Catalysed by 6-phosphofructokinase 1: Pfk (129804315).
D-Fructose 1,6-bisphosphate => D-Fructose 6-phosphate. D-Fructose 1,6-bisphosphate + H2O <=> D-Fructose 6-phosphate + Orthophosphate (R00762, EC 3.1.3.11). Catalysed by fructose-1,6-bisphosphatase I: fbp (129808016).
D-Fructose 1,6-bisphosphate <=> D-Glyceraldehyde 3-phosphate. D-Fructose 1,6-bisphosphate <=> Glycerone phosphate + D-Glyceraldehyde 3-phosphate (R01068, EC 4.1.2.13). Catalysed by fructose-bisphosphate aldolase, class I: Ald1 (129801211).
D-Glyceraldehyde 3-phosphate <=> Glycerone phosphate (R01015, EC 5.3.1.1). Catalysed by triosephosphate isomerase (TIM): Tpi (129798718).
beta-D-Fructose 2,6-bisphosphate => D-Fructose 6-phosphate. beta-D-Fructose 2,6-bisphosphate + H2O <=> D-Fructose 6-phosphate + Orthophosphate (R00763, EC 3.1.3.46). Catalysed by 6-phosphofructo-2-kinase / fructose-2,6-biphosphatase 3: 129808274; 6-phosphofructo-2-kinase / fructose-2,6-biphosphatase 2: 129802037.
D-Fructose => D-Fructose 1-phosphate. ATP + D-Fructose <=> ADP + D-Fructose 1-phosphate (R00866, EC 2.7.1.3). Catalysed by ketohexokinase: 129799975.
D-Fructose 1-phosphate <=> Glycerone phosphate + D-Glyceraldehyde (R02568, EC 4.1.2.13). Catalysed by fructose-bisphosphate aldolase, class I: Ald1.
D-Glyceraldehyde => D-Glyceraldehyde 3-phosphate. ATP + D-Glyceraldehyde <=> ADP + D-Glyceraldehyde 3-phosphate (R01059, EC 2.7.1.28). Catalysed by triose/dihydroxyacetone kinase / FAD-AMP lyase (cyclizing): 129801400.
beta-D-Fructose 2,6-bisphosphate => beta-D-Fructose 6-phosphate. beta-D-Fructose 2,6-bisphosphate + H2O <=> beta-D-Fructose 6-phosphate + Orthophosphate (R02731, EC 3.1.3.46). Catalysed by 6-phosphofructo-2-kinase / fructose-2,6-biphosphatase 3: 129808274.
D-Sorbitol <=> D-Fructose. D-Sorbitol + NAD+ <=> D-Fructose + NADH + H+ (R00875, EC 1.1.1.14). Catalysed by L-iditol 2-dehydrogenase: 129801712.
D-Sorbitol <=> alpha-D-Glucose. D-Sorbitol + NADP+ <=> alpha-D-Glucose + NADPH + H+ (R01787, EC 1.1.1.21). Catalysed by aldehyde reductase: 129804931.
L-Fuconate => 2-Dehydro-3-deoxy-L-fuconate. L-Fuconate <=> 2-Dehydro-3-deoxy-L-fuconate + H2O (R03688, EC 4.2.1.68). Catalysed by L-fuconate dehydratase: 129801184.

Name of this pathway: Fructose and mannose metabolism - Phlebotomus papatasi
KEGG pathway ppap00051
Class: Metabolism > Carbohydrate metabolism

Modules complete in this genome
GDP-L-Fuc biosynthesis, GDP-Man => GDP-L-Fuc (M01016)
GDP-Man biosynthesis, Man => GDP-Man (M01015)
GDP-Man biosynthesis, Fru-6P => GDP-Man (M01000)
